Urea degradation in Colletotrichum nymphaeae SA-01

Class: Nitrogen metabolism. Proteins placed by automatic annotation (unreviewed entries).

Sub-pathway: CO(2) and NH(3) from urea (urease route)
Step 1 of 1: urease (EC 3.5.1.5). Genes: CNYM01_09473 (A0A135T927)
  urea + 2 H2O + H(+) = hydrogencarbonate + 2 NH4(+) [RHEA:20557]
